# Gaucher's disease type III

Organism: Mus musculus
Source: Rat Genome Database disease ontology annotations
Evidence codes: ISO sequence orthology

A Gaucher's disease characterized by later onset and slower progession of neurological deterioration compared to type II that has material basis in homozygous or compound heterozygous mutation in the GBA1 gene on chromosome 1q22.

Genes annotated directly (1):
- Gba1 (glucosylceramidase beta 1): ISO from ClinVar PMID:10079102 | susceptibility, ISO from OMIM

Identifier: DOID:0110959
Synonyms: Gaucher disease, chronic neuronopathic type; Gaucher disease, juvenile and adult, cerebral; Gaucher disease, subacute neuronopathic form; Gaucher disease, subacute neuronopathic type; Gaucher disease type 3; Gaucher disease type III
Parent terms: is a autosomal recessive disease; is a Gaucher's disease
Child terms with annotated genes: Gaucher's disease type IIIC (1)
